A KEGG organism pathway
Organism: Amycolatopsis orientalis (Prokaryotes > Bacteria > Actinomycetota > Amycolatopsis)
Derived from the reference map by orthology, which does not show that the pathway is active here.

Reactions
* 3-Hydroxy-3-(4-methylpent-3-en-1-yl)glutaryl-CoA => 7-Methyl-3-oxo-6-octenoyl-CoA. 3-Hydroxy-3-(4-methylpent-3-en-1-yl)glutaryl-CoA <=> 7-Methyl-3-oxo-6-octenoyl-CoA + Acetate (R08090, EC 4.1.3.4). Catalysed by hydroxymethylglutaryl-CoA lyase: SD37_36435.
* 7-Methyl-3-oxo-6-octenoyl-CoA => 5-Methylhex-4-enoyl-CoA. 7-Methyl-3-oxo-6-octenoyl-CoA + CoA <=> 5-Methylhex-4-enoyl-CoA + Acetyl-CoA (R08091, EC 2.3.1.16). Catalysed by acetyl-CoA acyltransferase: SD37_19885, SD37_34780, SD37_14170.
* (2E)-5-Methylhexa-2,4-dienoyl-CoA => 3-Hydroxy-5-methylhex-4-enoyl-CoA. (2E)-5-Methylhexa-2,4-dienoyl-CoA + H2O <=> 3-Hydroxy-5-methylhex-4-enoyl-CoA (R08093, EC 4.2.1.17). Catalysed by enoyl-CoA hydratase: SD37_38475, SD37_08755; 3-hydroxyacyl-CoA dehydrogenase / enoyl-CoA hydratase / 3-hydroxybutyryl-CoA epimerase: SD37_07000, SD37_09440.
* 3-Hydroxy-5-methylhex-4-enoyl-CoA => 5-Methyl-3-oxo-4-hexenoyl-CoA. 3-Hydroxy-5-methylhex-4-enoyl-CoA + NAD+ <=> 5-Methyl-3-oxo-4-hexenoyl-CoA + NADH + H+ (R08094, EC 1.1.1.35). Catalysed by 3-hydroxyacyl-CoA dehydrogenase / enoyl-CoA hydratase / 3-hydroxybutyryl-CoA epimerase: SD37_07000, SD37_09440.
* 5-Methyl-3-oxo-4-hexenoyl-CoA => 3-Methylcrotonyl-CoA. 5-Methyl-3-oxo-4-hexenoyl-CoA + CoA <=> 3-Methylcrotonyl-CoA + Acetyl-CoA (R08095, EC 2.3.1.16). Catalysed by acetyl-CoA acyltransferase: SD37_19885, SD37_34780, SD37_14170.
* cis-2-Methyl-5-isopropylhexa-2,5-dienoyl-CoA => 3-Hydroxy-2,6-dimethyl-5-methylene-heptanoyl-CoA. cis-2-Methyl-5-isopropylhexa-2,5-dienoyl-CoA + H2O <=> 3-Hydroxy-2,6-dimethyl-5-methylene-heptanoyl-CoA (R06411, EC 4.2.1.17). Catalysed by enoyl-CoA hydratase: SD37_38475, SD37_08755; 3-hydroxyacyl-CoA dehydrogenase / enoyl-CoA hydratase / 3-hydroxybutyryl-CoA epimerase: SD37_07000, SD37_09440.
* trans-2-Methyl-5-isopropylhexa-2,5-dienoyl-CoA => 3-Hydroxy-2,6-dimethyl-5-methylene-heptanoyl-CoA. trans-2-Methyl-5-isopropylhexa-2,5-dienoyl-CoA + H2O <=> 3-Hydroxy-2,6-dimethyl-5-methylene-heptanoyl-CoA (R06412, EC 4.2.1.17). Catalysed by enoyl-CoA hydratase: SD37_38475, SD37_08755; 3-hydroxyacyl-CoA dehydrogenase / enoyl-CoA hydratase / 3-hydroxybutyryl-CoA epimerase: SD37_07000, SD37_09440.
* Links (R)-(+)-Citronellal and Citronellate. (R)-(+)-Citronellal + NAD+ + H2O <=> Citronellate + NADH + H+ (R08087, EC 1.2.1.-). Catalysed by citronellol/citronellal dehydrogenase: SD37_15355.
* Links (S)-(-)-Citronellal and Citronellate. (S)-(-)-Citronellal + NAD+ + H2O <=> Citronellate + NADH + H+ (R08096, EC 1.2.1.-). Catalysed by citronellol/citronellal dehydrogenase: SD37_15355.
* Links beta-Citronellol and (R)-(+)-Citronellal. beta-Citronellol + NAD+ <=> (R)-(+)-Citronellal + NADH + H+ (R10125, EC 1.1.1.-). Catalysed by citronellol/citronellal dehydrogenase: SD37_15355.
* Links (-)-Citronellol and (S)-(-)-Citronellal. (-)-Citronellol + NAD+ <=> (S)-(-)-Citronellal + NADH + H+ (R10126, EC 1.1.1.-). Catalysed by citronellol/citronellal dehydrogenase: SD37_15355.

This pathway is Pinene, camphor and geraniol degradation - Amycolatopsis orientalis.
KEGG pathway aori00907
Class: Metabolism > Metabolism of terpenoids and polyketides
